dolichyl-diphosphooligosaccharide biosynthesis

Organism: Populus trichocarpa
Source: PoplarCyc Gramene table (computationally predicted pathway/genome database)

Reactions in order:
1. a dolichyl phosphate + UDP-N-acetyl-α-D-glucosamine => N-acetyl-α-D-glucosaminyl-diphosphodolichol + UMP (EC 2.7.8.15; 2.7.8.15-RXN)
   enzyme: UDP-N-acetylglucosamine-dolichyl-phosphate N-acetylglucosaminephosphotransferase, encoded by GDPS-47674, GDPS-48733
2. N-acetyl-α-D-glucosaminyl-diphosphodolichol + UDP-N-acetyl-α-D-glucosamine => N-acetyl-β-D-glucosaminyl-(1→4)-N-acetyl-α-D-glucosaminyl-diphosphodolichol + H+ + UDP (EC 2.4.1.141; 2.4.1.141-RXN)
   enzyme: N-acetylglucosaminyldiphosphodolichol N-acetylglucosaminyltransferase, encoded by GDPS-50834, GDPS-47958
3. N-acetyl-β-D-glucosaminyl-(1→4)-N-acetyl-α-D-glucosaminyl-diphosphodolichol + GDP-α-D-mannose => β-D-Man-(1→4)-β-D-GlcNAc-(1→4)-α-D-GlcNAc-diphosphodolichol + H+ + GDP (EC 2.4.1.142; 2.4.1.142-RXN)
   enzyme: chitobiosyldiphosphodolichol β-mannosyltransferase, encoded by GDPS-49491
4. β-D-Man-(1→4)-β-D-GlcNAc-(1→4)-α-D-GlcNAc-diphosphodolichol + GDP-α-D-mannose => α-D-Man-(1→3)-β-D-Man-(1→4)-β-D-GlcNAc-(1→4)-α-D-GlcNAc-diphosphodolichol + H+ + GDP (EC 2.4.1.132; RXN-5462)
   no enzyme is linked to this step in the database
5. α-D-Man-(1→3)-β-D-Man-(1→4)-β-D-GlcNAc-(1→4)-α-D-GlcNAc-diphosphodolichol + GDP-α-D-mannose => α-D-Man-(1→3)-[α-D-Man-(1→6)]-α-D-Man-(1→4)-β-D-GlcNAc-(1→4)-α-D-GlcNAc-diphosphodolichol + H+ + GDP (EC 2.4.1.257; RXN-5463)
   no enzyme is linked to this step in the database
6. α-D-Man-(1→3)-[α-D-Man-(1→6)]-α-D-Man-(1→4)-β-D-GlcNAc-(1→4)-α-D-GlcNAc-diphosphodolichol + 2 GDP-α-D-mannose => α-D-Man-(1→2)-α-D-Man-(1→2)-α-D-Man-(1→3)-[α-D-Man-(1→6)]-β-D-Man-(1→4)-β-D-GlcNAc-(1→4)-α-D-GlcNAc-diphosphodolichol + 2 GDP + 2 H+ (EC 2.4.1.131; RXN-5464)
   no enzyme is linked to this step in the database
7. α-D-Man-(1→2)-α-D-Man-(1→2)-α-D-Man-(1→3)-[α-D-Man-(1→6)]-β-D-Man-(1→4)-β-D-GlcNAc-(1→4)-α-D-GlcNAc-diphosphodolichol [in] => α-D-Man-(1→2)-α-D-Man-(1→2)-α-D-Man-(1→3)-[α-D-Man-(1→6)]-β-D-Man-(1→4)-β-D-GlcNAc-(1→4)-α-D-GlcNAc-diphosphodolichol [out] (RXN-16592)
   no enzyme is linked to this step in the database
8. GDP-α-D-mannose + a dolichyl phosphate => a dolichyl β-D-mannosyl phosphate + GDP (EC 2.4.1.83; 2.4.1.83-RXN)
   enzyme: dolichyl-phosphate β-D-mannosyltransferase, encoded by GDPS-49361, GDPS-47704
9. a dolichyl β-D-mannosyl phosphate [in] => a dolichyl β-D-mannosyl phosphate [out] (RXN-16594)
   no enzyme is linked to this step in the database
10. α-D-Man-(1→2)-α-D-Man-(1→2)-α-D-Man-(1→3)-[α-D-Man-(1→6)]-β-D-Man-(1→4)-β-D-GlcNAc-(1→4)-α-D-GlcNAc-diphosphodolichol + a dolichyl β-D-mannosyl phosphate => α-D-Man-(1→2)-α-D-Man-(1→2)-α-D-Man-(1→3)-[α-D-Man-(1→3)-α-D-Man-(1→6)]-β-D-Man-(1→4)-β-D-GlcNAc-(1→4)-α-D-GlcNAc-diphosphodolichol + a dolichyl phosphate + H+ (EC 2.4.1.258; RXN-5466)
   no enzyme is linked to this step in the database
   follows step 7
11. α-D-Man-(1→2)-α-D-Man-(1→2)-α-D-Man-(1→3)-[α-D-Man-(1→3)-α-D-Man-(1→6)]-β-D-Man-(1→4)-β-D-GlcNAc-(1→4)-α-D-GlcNAc-diphosphodolichol + a dolichyl β-D-mannosyl phosphate => α-D-Man-(1→2)-α-D-Man-(1→2)-α-D-Man-(1→3)-[α-D-Man-(1→2)-α-D-Man-(1→3)-α-D-Man-(1→6)]-β-D-Man-(1→4)-β-D-GlcNAc-(1→4)-α-D-GlcNAc-diphosphodolichol + a dolichyl phosphate + H+ (EC 2.4.1.259; RXN-5467)
   no enzyme is linked to this step in the database
12. α-D-Man-(1→2)-α-D-Man-(1→2)-α-D-Man-(1→3)-[α-D-Man-(1→2)-α-D-Man-(1→3)-α-D-Man-(1→6)]-β-D-Man-(1→4)-β-D-GlcNAc-(1→4)-α-D-GlcNAc-diphosphodolichol + a dolichyl β-D-mannosyl phosphate => α-D-Man-a-(1→2)-α-D-Man-(1→2)-α-D-Man-(1→3)-[α-D-Man-(1→2)-α-D-Man-(1→3)-[α-D-Man-(1→6)]-α-D-Man-(1→6)]-β-D-Man-(1→4)-β-D-GlcNAc-(1→4)-α-D-GlcNAc-diphosphodolichol + a dolichyl phosphate + H+ (EC 2.4.1.260; RXN-5468)
   no enzyme is linked to this step in the database
13. α-D-Man-a-(1→2)-α-D-Man-(1→2)-α-D-Man-(1→3)-[α-D-Man-(1→2)-α-D-Man-(1→3)-[α-D-Man-(1→6)]-α-D-Man-(1→6)]-β-D-Man-(1→4)-β-D-GlcNAc-(1→4)-α-D-GlcNAc-diphosphodolichol + a dolichyl β-D-mannosyl phosphate => α-D-Man-(1→2)-α-D-Man-(1→2)-α-D-Man-(1→3)-[α-D-Man-(1→2)-α-D-Man-(1→3)-[α-D-Man-(1→2)-α-D-Man-(1→6)]-α-D-Man-(1→6)]-β-D-Man-(1→4)-β-D-GlcNAc-(1→4)-α-D-GlcNAc-diphosphodolichol + a dolichyl phosphate + H+ (EC 2.4.1.261; RXN-5469)
   no enzyme is linked to this step in the database
14. a dolichyl phosphate + UDP-α-D-glucose => a dolichyl β-D-glucosyl phosphate + UDP (EC 2.4.1.117; 2.4.1.117-RXN)
   enzyme: dolichyl-phosphate β-glucosyltransferase, encoded by GDPS-47916, GDPS-48104
15. a dolichyl β-D-glucosyl phosphate [in] => a dolichyl β-D-glucosyl phosphate [out] (RXN-16593)
   no enzyme is linked to this step in the database
16. α-D-Man-(1→2)-α-D-Man-(1→2)-α-D-Man-(1→3)-[α-D-Man-(1→2)-α-D-Man-(1→3)-[α-D-Man-(1→2)-α-D-Man-(1→6)]-α-D-Man-(1→6)]-β-D-Man-(1→4)-β-D-GlcNAc-(1→4)-α-D-GlcNAc-diphosphodolichol + a dolichyl β-D-glucosyl phosphate => α-D-Glc-(1→3)-α-D-Man-(1→2)-α-D-Man-(1→2)-α-D-Man-(1→3)-[α-D-Man-(1→2)-α-D-Man-(1→3)-[α-D-Man-(1→2)-α-D-Man-(1→6)]-α-D-Man-(1→6)]-β-D-Man-(1→4)-β-D-GlcNAc-(1→4)-α-D-GlcNAc-diphosphodolichol + a dolichyl phosphate + H+ (EC 2.4.1.267; RXN-5470)
   no enzyme is linked to this step in the database
   follows step 13
17. α-D-Glc-(1→3)-α-D-Man-(1→2)-α-D-Man-(1→2)-α-D-Man-(1→3)-[α-D-Man-(1→2)-α-D-Man-(1→3)-[α-D-Man-(1→2)-α-D-Man-(1→6)]-α-D-Man-(1→6)]-β-D-Man-(1→4)-β-D-GlcNAc-(1→4)-α-D-GlcNAc-diphosphodolichol + a dolichyl β-D-glucosyl phosphate => α-D-Glc-(1→3)-α-D-Glc-(1→3)-α-D-Man-(1→2)-α-D-Man-(1→2)-α-D-Man-(1→3)-[α-D-Man-(1→2)-α-D-Man-(1→3)-[α-D-Man-(1→2)-α-D-Man-(1→6)]-α-D-Man-(1→6)]-β-D-Man-(1→4)-β-D-GlcNAc-(1→4)-α-D-GlcNAc-diphosphodolichol + a dolichyl phosphate + H+ (EC 2.4.1.265; RXN-5471)
   no enzyme is linked to this step in the database
18. α-D-Glc-(1→3)-α-D-Glc-(1→3)-α-D-Man-(1→2)-α-D-Man-(1→2)-α-D-Man-(1→3)-[α-D-Man-(1→2)-α-D-Man-(1→3)-[α-D-Man-(1→2)-α-D-Man-(1→6)]-α-D-Man-(1→6)]-β-D-Man-(1→4)-β-D-GlcNAc-(1→4)-α-D-GlcNAc-diphosphodolichol + a dolichyl β-D-glucosyl phosphate => α-D-Glc-(1→2)-α-D-Glc-(1→3)-α-D-Glc-(1→3)-α-D-Man-(1→2)-α-D-Man-(1→2)-α-D-Man-(1→3)-[α-D-Man-(1→2)-α-D-Man-(1→3)-[α-D-Man-(1→2)-α-D-Man-(1→6)]-α-D-Man-(1→6)]-β-D-Man-(1→4)-β-D-GlcNAc-(1→4)-α-D-GlcNAc-diphosphodolichol + a dolichyl phosphate + H+ (EC 2.4.1.256; RXN-5472)
   no enzyme is linked to this step in the database
19. α-D-Glc-(1→2)-α-D-Glc-(1→3)-α-D-Glc-(1→3)-α-D-Man-(1→2)-α-D-Man-(1→2)-α-D-Man-(1→3)-[α-D-Man-(1→2)-α-D-Man-(1→3)-[α-D-Man-(1→2)-α-D-Man-(1→6)]-α-D-Man-(1→6)]-β-D-Man-(1→4)-β-D-GlcNAc-(1→4)-α-D-GlcNAc-diphosphodolichol + a [protein]-L-asparagine => a dolichyl diphosphate + Glc3Man9(GlcNAc)2-[protein] [in] + H+ [in] (EC 2.4.99.18; 2.4.1.119-RXN)
   no enzyme is linked to this step in the database

Genes (9): GDPS-47674, GDPS-48733, GDPS-50834, GDPS-47958, GDPS-49491, GDPS-49361, GDPS-47704, GDPS-47916, GDPS-48104

Identifier: MANNOSYL-CHITO-DOLICHOL-BIOSYNTHESIS
Synonyms: mannosyl-chito-dolichol biosynthesis; eukaryotic N-linked glycosylation initial steps; dolichyl-diphosphooligosaccharide biosynthesis and attachment
Pathway class: Oligosaccharide Biosynthesis; Protein Glycosylation
Linked pathways: Glc3Man9(GlcNAc)2-[protein] -> protein N-glycosylation (yeast) processing in the ER; UDP-α-D-glucose -> UDP-α-D-glucose biosynthesis; GDP-α-D-mannose -> GDP-mannose biosynthesis; a dolichyl phosphate -> dolichol and dolichyl phosphate biosynthesis
Evidence in the reference record: experimental
References: PMID 11278778, 10336995, 9878760, 16100113, 15615718, 8472892, 3896128

Summary (from the reference record of this pathway):
General Information: Eukaryotes synthesize asparagine-linked glycans using the lipid-linked precursor, dolichyl-diphosphooligosaccharide. Animals, plants, most fungi, Dictyostelium discoideum (slime mold), and Euglena gracilis use this tetradecasaccharide (14-sugar) precursor, although other protists glycosylate the precursor differently [PMID 15665075, 6088086]. The pathway for N-glycosylation is highly conserved. There is sequence similarity between some of the eukaryotic glycosyltransferases and bacterial transferases involved in murein and lipopolysaccharide biosynthesis. In addition, an N-linked protein glycosylation pathway similar to eukaryotes is found in the archaea (reviewed in [PMID 9878760]). The biosynthetic pathway for this lipid-linked precursor begins with the phosphorylation of dolichol, followed by stepwise addition of sugar residues to form the product dolichyl-diphosphooligosaccharide. This pathway is of particular interest in humans, because defects in the glycosyltransferases involved lead to congenital disorders of glycosylation. The genetic analysis of this pathway in a model organism, the budding yeast Saccharomyces cerevisiae, has helped to elucidate the molecular basis of these disorders (reviewed in [PMID 11306275]). Note that in plants, little information is known concerning the biosynthesis of dolichols [PMID 15336563]. Dolichyl phosphate is the essential carrier lipid for glycosyl residues. Each of the glycosyl residues is added by a specific glycosyltransferase, although not all have been defined [PMID 10517826]. Reactions in this pathway without defined or putative enzymes are indicated as hypothetical. The substrate specificity of these enzymes results in a highly ordered assembly of glycosyl residues [PMID 10336995]. Very little information regarding this pathway is available for the species Arabidopsis thaliana.
